Photosynthesis > calvin cycle > ribulose-1,5-bisphosphat carboxylase/oxygenase (RuBisCo) activity > RuBisCo regulation > ATP-dependent activase (RCA)
Tarenaya hassleriana, MapMan bin assignment (PLAZA 5.0)

Identifier: 1.2.1.3.2
Parent bin: Photosynthesis > calvin cycle > ribulose-1,5-bisphosphat carboxylase/oxygenase (RuBisCo) activity > RuBisCo regulation

Genes assigned to this bin (3):
- THA.LOC104808344
- THA.LOC104816251
- THA.LOC104824285
